Organism: Mus musculus (translated from human by orthology)
Evidence: text mining, prediction, high-throughput screens or automatic expansion of pathway diagrams; not curated as such by hand

Text-mined or predicted regulation:
Transcription factors without a cited paper, each regulates transcription of [this gene product]: Brca1, Jund, Zbtb33 [ENCODE-proximal]; Ctcf, E2f4, Egr1, Ets1, Fos, Foxa1, Gata2, Mitf, Vdr [PAZAR, DoRothEA confidence D]

Target: Dnajc27
Identifier: Q8CFP6
Protein name: DnaJ homolog subfamily C member 27